Lipoprotein biosynthesis (signal peptide cleavage) in Actinokineospora iranica

Class: Protein modification. Proteins placed by automatic annotation (unreviewed entries).

Other members. Genes: lspA (SAMN05216174_101862, A0A1G6KDZ3)
